Folate biosynthesis - Aquimarina rhodophyticola
KEGG pathway arho00790
Organism: Aquimarina rhodophyticola (Prokaryotes > Bacteria > Bacteroidota > Aquimarina)
Genes are placed on KEGG's reference pathway by orthology. The organism may not use every step.
Only part of this genome's gene assignments is listed here.
Class: Metabolism > Metabolism of cofactors and vitamins

Reactions
GTP => Formamidopyrimidine nucleoside triphosphate. GTP + H2O <=> Formamidopyrimidine nucleoside triphosphate (R00428, EC 3.5.4.16). Catalysed by GTP cyclohydrolase IA: folE (ACE939_01045), folE (ACE939_07130), folE (ACE939_10350).
Formamidopyrimidine nucleoside triphosphate => 2,5-Diaminopyrimidine nucleoside triphosphate. Formamidopyrimidine nucleoside triphosphate + H2O <=> 2,5-Diaminopyrimidine nucleoside triphosphate + Formate (R05046, EC 3.5.4.16). Catalysed by GTP cyclohydrolase IA: folE.
2,5-Diaminopyrimidine nucleoside triphosphate <=> 2,5-Diamino-6-(5'-triphosphoryl-3',4'-trihydroxy-2'-oxopentyl)-amino-4-oxopyrimidine (R05048, EC 3.5.4.16). Catalysed by GTP cyclohydrolase IA: folE.
2,5-Diamino-6-(5'-triphosphoryl-3',4'-trihydroxy-2'-oxopentyl)-amino-4-oxopyrimidine => 7,8-Dihydroneopterin 3'-triphosphate. 7,8-Dihydroneopterin 3'-triphosphate + H2O <=> 2,5-Diamino-6-(5'-triphosphoryl-3',4'-trihydroxy-2'-oxopentyl)-amino-4-oxopyrimidine (R04639, EC 3.5.4.16). Catalysed by GTP cyclohydrolase IA: folE.
7,8-Dihydroneopterin => 6-(Hydroxymethyl)-7,8-dihydropterin. 7,8-Dihydroneopterin <=> Glycolaldehyde + 6-(Hydroxymethyl)-7,8-dihydropterin (R03504, EC 4.1.2.25). Catalysed by 7,8-dihydroneopterin aldolase/epimerase/oxygenase: folB (ACE939_13260).
6-(Hydroxymethyl)-7,8-dihydropterin => Dihydropteroate. 6-(Hydroxymethyl)-7,8-dihydropterin + 4-Aminobenzoate <=> Dihydropteroate + H2O (R03066, EC 2.5.1.15). Catalysed by dihydropteroate synthase: folP (ACE939_00530).
6-Hydroxymethyl-7,8-dihydropterin diphosphate => Dihydropteroate. 6-Hydroxymethyl-7,8-dihydropterin diphosphate + 4-Aminobenzoate <=> Diphosphate + Dihydropteroate (R03067, EC 2.5.1.15). Catalysed by dihydropteroate synthase: folP.
GTP => 2,5-Diamino-6-(5-phospho-D-ribosylamino)pyrimidin-4(3H)-one. GTP + 4 H2O <=> Formate + 2,5-Diamino-6-(5-phospho-D-ribosylamino)pyrimidin-4(3H)-one + 2 Orthophosphate (R00425, EC 3.5.4.25). Catalysed by 3,4-dihydroxy 2-butanone 4-phosphate synthase / GTP cyclohydrolase II: ribB (ACE939_04540).
7,8-Dihydroneopterin => 7,8-Dihydroxanthopterin. 7,8-Dihydroneopterin + Oxygen <=> 7,8-Dihydroxanthopterin + Formate + Glycolaldehyde (R11037, EC 1.13.11.81). Catalysed by 7,8-dihydroneopterin aldolase/epimerase/oxygenase: folB.
7,8-Dihydroneopterin <=> 7,8-Dihydromonapterin (R11073, EC 5.1.99.8). Catalysed by 7,8-dihydroneopterin aldolase/epimerase/oxygenase: folB.
